Pyridoxal 5'-phosphate salvage in Diceros bicornis minor

Class: Cofactor metabolism. Proteins placed by automatic annotation (unreviewed entries).

Sub-pathway: pyridoxal 5'-phosphate from pyridoxal
Step 1 of 1: pyridoxal kinase (EC 2.7.1.35). Genes: HPG69_016087 (A0A7J7FHD4)
  pyridoxal + ATP = pyridoxal 5'-phosphate + ADP + H(+) [RHEA:10224]
  pyridoxamine + ATP = pyridoxamine 5'-phosphate + ADP + H(+) [RHEA:25104]
  pyridoxine + ATP = pyridoxine 5'-phosphate + ADP + H(+) [RHEA:25108]

Sub-pathway: pyridoxal 5'-phosphate from pyridoxine 5'-phosphate
Step 1 of 1: pyridoxal 5'-phosphate synthase (EC 1.4.3.5). Genes: HPG69_002978 (A0A7J7EJG1)
  pyridoxine 5'-phosphate + O2 = pyridoxal 5'-phosphate + H2O2 [RHEA:15149]
  pyridoxamine 5'-phosphate + O2 + H2O = pyridoxal 5'-phosphate + H2O2 + NH4(+) [RHEA:15817]
